Oleoresin sesquiterpene volatiles biosynthesis

Organism: Capsella rubella
Source: Plant Reactome R-CRU-1119328; GO: sesquiterpene biosynthetic process (GO:0051762)

Inferred computationally, by protein orthology, from the curated rice pathway; names of forms and residue numbers follow that pathway's proteins.

Parent pathway: Secondary metabolism

Steps:

1. trans->(E)-beta-caryophyllene+diphosphate
Reaction: FAPP -> PPi + (E)-beta-caryophyllene
Location: plastid stroma
Catalyst: Carubv10019830m, carbon-oxygen lyase activity, acting on phosphates (EC 4.2.3)
Where:
  FAPP = 2-trans,6-trans-farnesyl diphosphate(3-)
  (E)-beta-caryophyllene = (-)-beta-caryophyllene

Members (1): Carubv10019830m